Glycerophospholipid metabolism - Vibrio cholerae O1 O395
KEGG pathway vco00564
Organism: Vibrio cholerae O1 O395 (Prokaryotes > Bacteria > other Gammaproteobacteria > Vibrio)
Derived from the reference map by orthology, which does not show that the pathway is active here.
Class: Metabolism > Lipid metabolism

## Phosphatidylethanolamine (PE) biosynthesis, PA => PS => PE (module M00093, complete in this genome)
1) Phosphatidate => CDP-diacylglycerol. CTP + Phosphatidate <=> Diphosphate + CDP-diacylglycerol (R01799, EC 2.7.7.41). Catalysed by phosphatidate cytidylyltransferase: cdsA (VC0395_A1846), VC0395_A1525.
2) CDP-diacylglycerol => Phosphatidylserine. CDP-diacylglycerol + L-Serine <=> CMP + Phosphatidylserine (R01800, EC 2.7.8.8). Catalysed by CDP-diacylglycerol---serine O-phosphatidyltransferase: pssA (VC0395_A2714).
3) Phosphatidylserine => Phosphatidylethanolamine. Phosphatidylserine <=> Phosphatidylethanolamine + CO2 (R02055, EC 4.1.1.65). Catalysed by phosphatidylserine decarboxylase: psd (VC0395_A2741).

## Further reactions
1,2-Diacyl-sn-glycerol => Phosphatidate. ATP + 1,2-Diacyl-sn-glycerol <=> ADP + Phosphatidate (R02240, EC 2.7.1.107). Catalysed by diacylglycerol kinase (ATP): dgkA (VC0395_0653).
sn-Glycero-3-phosphocholine => sn-Glycerol 3-phosphate + Choline. sn-Glycero-3-phosphocholine + H2O <=> Choline + sn-Glycerol 3-phosphate (R01030, EC 3.1.4.46). Catalysed by glycerophosphoryl diester phosphodiesterase: VC0395_A1160, glpQ (VC0395_0002).
sn-Glycerol 3-phosphate <=> Glycerone phosphate. sn-Glycerol 3-phosphate + NAD+ <=> Glycerone phosphate + NADH + H+ (R00842, EC 1.1.1.94). Catalysed by glycerol-3-phosphate dehydrogenase (NAD(P)+): gpsA (VC0395_A2226).
1-Acyl-sn-glycerol 3-phosphate => Phosphatidate. Phosphatidate + CoA <=> 1-Acyl-sn-glycerol 3-phosphate + Acyl-CoA (R02241, EC 2.3.1.51). Catalysed by 1-acyl-sn-glycerol-3-phosphate acyltransferase: plsC (VC0395_A2095).
sn-Glycerol 3-phosphate <=> Glycerone phosphate. sn-Glycerol 3-phosphate + NADP+ <=> Glycerone phosphate + NADPH + H+ (R00844, EC 1.1.1.94). Catalysed by glycerol-3-phosphate dehydrogenase (NAD(P)+): gpsA.
sn-Glycerol 3-phosphate <=> Glycerone phosphate. sn-Glycerol 3-phosphate + FAD <=> Glycerone phosphate + FADH2 (R00848, EC 1.1.5.3). Catalysed by glycerol-3-phosphate dehydrogenase: glpD (VC0395_0601), glpA (VC0395_0686); glycerol-3-phosphate dehydrogenase subunit B: glpB (VC0395_0687); glycerol-3-phosphate dehydrogenase subunit C: glpC (VC0395_0688).
sn-Glycerol 3-phosphate => 1-Acyl-sn-glycerol 3-phosphate. sn-Glycerol 3-phosphate + Acyl-CoA <=> 1-Acyl-sn-glycerol 3-phosphate + CoA (R00851, EC 2.3.1.15). Catalysed by glycerol-3-phosphate O-acyltransferase: plsB (VC0395_A2422).
sn-Glycerol 3-phosphate => 1-Acyl-sn-glycerol 3-phosphate. Acyl phosphate + sn-Glycerol 3-phosphate <=> 1-Acyl-sn-glycerol 3-phosphate + Orthophosphate (R12241, EC 2.3.1.275). Catalysed by acyl phosphate:glycerol-3-phosphate acyltransferase: VC0395_A0051.
sn-Glycero-3-phosphoethanolamine => Ethanolamine + sn-Glycerol 3-phosphate. sn-Glycero-3-phosphoethanolamine + H2O <=> Ethanolamine + sn-Glycerol 3-phosphate (R01470, EC 3.1.4.46). Catalysed by glycerophosphoryl diester phosphodiesterase: VC0395_A1160, glpQ.
CDP-diacylglycerol => Phosphatidylglycerophosphate. CDP-diacylglycerol + sn-Glycerol 3-phosphate <=> CMP + Phosphatidylglycerophosphate (R01801, EC 2.7.8.5). Catalysed by CDP-diacylglycerol---glycerol-3-phosphate 3-phosphatidyltransferase: pgsA (VC0395_A0835).
Phosphatidylglycerophosphate => Phosphatidylglycerol. Phosphatidylglycerophosphate + H2O <=> Phosphatidylglycerol + Orthophosphate (R02029, EC 3.1.3.27). Catalysed by phosphatidylglycerophosphatase A: pgpA (VC0395_A1855); phosphatidylglycerophosphatase B: VC0395_0099.
Phosphatidylglycerol => Cardiolipin. 2 Phosphatidylglycerol <=> Cardiolipin + Glycerol (R07390, EC 2.7.8.-). Catalysed by cardiolipin synthase A/B: cls (VC0395_A1275).

## Other genes on the map
lypA (VC0395_A2385): lysophospholipase L2 [K01048; EC 3.1.1.5]

## Modules complete in this genome
Phosphatidylethanolamine (PE) biosynthesis, PA => PS => PE (M00093)
